Pathway: Flagellar assembly - Alkalibacter rhizosphaerae
KEGG pathway alka02040
Organism: Alkalibacter rhizosphaerae (Prokaryotes > Bacteria > Clostridia > Alkalibacter)
Derived from the reference map by orthology, which does not show that the pathway is active here.
Class: Cellular Processes > Cell motility

[Genes]
rpoD (J0B03_02005): RNA polymerase sigma factor RpoD [K03086]
rpoN (J0B03_10480): RNA polymerase factor sigma-54 [K03092]
